Starch metabolism in Hymenobacter glacialis CCM 8648
Subsystem of EMBL GEMs Hymenobacter glacialis CCM 8648, a genome-scale metabolic model of Hymenobacter glacialis CCM 8648. It holds 3 reactions and 2 genes.
The model file names no subsystems; reactions are grouped by the subsystem or pathway that their identifiers have in BiGG, VMH, KEGG or MetaCyc, so a group may be only a fragment of its pathway.

reaction | equation | compartment | EC | gene rule | PMID
Starch hydrolysis by alpha-1,4-amylase and alpha-1,6 pullulanase | 499 H2O + Starch n=1200 repeat units (300 repeat units amylose, 900 repeat units amylopectin, corresponds to potatoe starch) => 100 D-Glucose + 100 Maltose + 300 Maltotriose | extracellular space | - | WP_070734673.1 and WP_083320892.1 | -
Amylose hydrolysis by alpha-1,4-amylase | 199 H2O + Amylose (n=300 repeat units, alpha-1,4-glc) => 100 D-Glucose + 100 Maltose | extracellular space | - | WP_083320892.1 | -
Pullulane hydrolysis by alpha-1,6 pullulanase and ? | 399 H2O + Pullulan (n=1200 repeat units, alpha-1,4 and alph-1,6 bounds) => 400 Maltotriose | extracellular space | - | WP_070734673.1 | -